EMBL GEMs Acinetobacter marinus ANC 3699: Folate Metabolism
Organism: Acinetobacter marinus ANC 3699
13 reactions and 8 genes.
The model file names no subsystems; reactions are grouped by the subsystem or pathway that their identifiers have in BiGG, VMH, KEGG or MetaCyc, so a group may be only a fragment of its pathway.

1. Formimidoyltransferase cyclodeaminase reversible (FTCD), EC 4.3.1.4
   2 H+ + 5forthf c -> 5,10-Methenyltetrahydrofolate + Ammonium  (cytosol)

2. Methenyltetrahydrofolate cyclohydrolase (MTHFC), EC 3.5.4.9
   H2O + 5,10-Methenyltetrahydrofolate <-> 10-Formyltetrahydrofolate + H+  (cytosol)
   Genes: WP_092616046.1

3. Formyltetrahydrofolate deformylase (FTHFD), EC 3.5.1.10
   10-Formyltetrahydrofolate + H2O -> Formate + H+ + 5,6,7,8-Tetrahydrofolate  (cytosol)
   Genes: WP_092619291.1

4. Formimidoyltransferase cyclodeaminase (GLUFORT), EC 4.3.1.4
   L-Glutamate + 5forthf c <-> H+ + 5,6,7,8-Tetrahydrofolate + N-Formimidoyl-L-glutamate  (cytosol)

5. Methylenetetrahydrofolate dehydrogenase (NADP) (MTHFD), EC 1.5.1.5
   5,10-Methylenetetrahydrofolate + NADP+ <-> 5,10-Methenyltetrahydrofolate + NADPH  (cytosol)
   Genes: WP_092616046.1

6. Tetrahydrofolate aminomethyltransferase (THFAT), EC 2.1.2.10
   H2O + 5,10-Methenyltetrahydrofolate -> 5-Formyltetrahydrofolate + H+  (cytosol)
   Genes: WP_092614261.1

7. Aminomethyltransferase (FOMETRi), EC 2.1.2.10
   5-Formyltetrahydrofolate + H+ -> H2O + 5,10-Methenyltetrahydrofolate  (cytosol)
   Genes: WP_092614591.1

8. Glycolaldehyde dehydrogenase (GCALDD), EC 1.2.1.21
   Glycolaldehyde + H2O + NAD+ -> Glycolate + 2 H+ + NADH  (cytosol)

9. 2-amino-4-hydroxy-6-hydroxymethyldihydropteridine diphosphokinase (HPPK)
   ATP + 2 Amino 4 hydroxy 6 hydroxymethyl 7 8 dihydropteridine -> AMP + H+ + 2 Amino 4 hydroxy 6 hydroxymethyl 7 8 dihydropteridine diphosphate  (cytosol)
   Genes: WP_092617594.1

10. Dihydropteroate synthase (FOLD3), EC 2.5.1.15
   4-Aminobenzoate + 2 Amino 4 hydroxy 6 hydroxymethyl 7 8 dihydropteridine diphosphate -> Dihydropteroate + Diphosphate  (cytosol)
   Genes: WP_092618059.1

11. 5 10 methylenetetrahydrofolatereductase  NADPH (MTHFR3), EC 1.5.1.20
   2 H+ + 5,10-Methylenetetrahydrofolate + NADPH -> 5-Methyltetrahydrofolate + NADP+  (cytosol)
   Genes: WP_092618582.1

12. Dihydrofolate reductase (DHFOR2)
   7,8-Dihydrofolate + NADP+ <-> NADPH + Folate  (cytosol)
   Genes: WP_092619313.1

13. Folate reductase (FOLR2), EC 1.5.1.3
   NADPH + Folate -> 7,8-Dihydrofolate + NADP+  (cytosol)
   Genes: WP_092619313.1